Organism: Thauera propionica. Proteins placed by automatic annotation (unreviewed entries).

Sub-pathway: L-glutamate 5-semialdehyde from L-glutamate
Step 1 of 2: glutamate 5-kinase (EC 2.7.2.11). Genes: proB (CGK74_15785, A0A235EUZ9)
  L-glutamate + ATP = L-glutamyl 5-phosphate + ADP [RHEA:14877]
Step 2 of 2: glutamate-5-semialdehyde dehydrogenase (EC 1.2.1.41). Genes: proA (CGK74_09625, A0A235EYJ3)
  L-glutamate 5-semialdehyde + phosphate + NADP(+) = L-glutamyl 5-phosphate + NADPH + H(+) [RHEA:19541]

Sub-pathway: L-proline from L-glutamate 5-semialdehyde
Step 1 of 1: pyrroline-5-carboxylate reductase (EC 1.5.1.2). Genes: proC (CGK74_05790, A0A235F0P0)
  L-proline + NAD(+) = (S)-1-pyrroline-5-carboxylate + NADH + 2 H(+) [RHEA:14105]
  L-proline + NADP(+) = (S)-1-pyrroline-5-carboxylate + NADPH + 2 H(+) [RHEA:14109]

Pathway: L-proline biosynthesis (amino-acid biosynthesis) in Thauera propionica.
